MapMan bin: Cellular respiration > tricarboxylic acid cycle > 2-oxoglutarate dehydrogenase complex
Species: Solanum lycopersicum
Database: MapMan bin assignment (PLAZA 5.0)
Identifier: 2.3.4
Parent bin: Cellular respiration > tricarboxylic acid cycle
Child terms with annotated genes: Cellular respiration > tricarboxylic acid cycle > 2-oxoglutarate dehydrogenase complex > component E1 (2); Cellular respiration > tricarboxylic acid cycle > 2-oxoglutarate dehydrogenase complex > component E2 (2); Cellular respiration > tricarboxylic acid cycle > 2-oxoglutarate dehydrogenase complex > dihydrolipoamide dehydrogenase component E3 (2)

Cellular respiration > tricarboxylic acid cycle > 2-oxoglutarate dehydrogenase complex > component E1 (2):
LOC101264112, Solyc05g054640.4

Cellular respiration > tricarboxylic acid cycle > 2-oxoglutarate dehydrogenase complex > component E2 (2):
- alpha-kGDH (alpha - ketoglutarate dehydrogenase subunit E2)
- LOC101268590 (dihydrolipoyllysine-residue succinyltransferase component of 2-oxoglutarate dehydrogenase complex 2, mitochondrial)

Cellular respiration > tricarboxylic acid cycle > 2-oxoglutarate dehydrogenase complex > dihydrolipoamide dehydrogenase component E3 (2):
LOC544237, LOC101245444
